A KEGG organism pathway
Organism: Wolbachia pipientis (Prokaryotes > Bacteria > Alphaproteobacteria > Wolbachia)
Genes are placed on KEGG's reference pathway by orthology. The organism may not use every step.

[Reaction sequence 1]
Step 1: (S)-Malate <=> Pyruvate + CO2. (S)-Malate + NADP+ <=> Pyruvate + CO2 + NADPH + H+ (R00216, EC 1.1.1.40). Catalysed by malate dehydrogenase (oxaloacetate-decarboxylating)(NADP+): DEJ70_04790.
Step 2: Pyruvate => Phosphoenolpyruvate. ATP + Pyruvate + Orthophosphate <=> AMP + Phosphoenolpyruvate + Diphosphate (R00206, EC 2.7.9.1). Catalysed by pyruvate, orthophosphate dikinase: DEJ70_04850.

[Reaction sequence 2 (genes listed for only part of it)]
Step 1: CO2 + D-Ribulose 1,5-bisphosphate => 3-Phospho-D-glycerate. Reaction R00024. No gene is listed for this step.
Step 2: 3-Phospho-D-glycerate => 3-Phospho-D-glyceroyl phosphate. ATP + 3-Phospho-D-glycerate <=> ADP + 3-Phospho-D-glyceroyl phosphate (R01512, EC 2.7.2.3). Catalysed by phosphoglycerate kinase: pgk (DEJ70_00035).
Step 3: 3-Phospho-D-glyceroyl phosphate => D-Glyceraldehyde 3-phosphate. D-Glyceraldehyde 3-phosphate + Orthophosphate + NAD+ <=> 3-Phospho-D-glyceroyl phosphate + NADH + H+ (R01061, EC 1.2.1.12). Catalysed by glyceraldehyde 3-phosphate dehydrogenase (phosphorylating): gap (DEJ70_03370).
Step 4: D-Glyceraldehyde 3-phosphate <=> Glycerone phosphate (R01015, EC 5.3.1.1). Catalysed by triosephosphate isomerase (TIM): tpiA (DEJ70_05910).
Step 5: D-Glyceraldehyde 3-phosphate + Glycerone phosphate => D-Fructose 1,6-bisphosphate. D-Fructose 1,6-bisphosphate <=> Glycerone phosphate + D-Glyceraldehyde 3-phosphate (R01068, EC 4.1.2.13). Catalysed by fructose-bisphosphate aldolase, class I: DEJ70_05625.
Step 6: D-Fructose 1,6-bisphosphate => D-Fructose 6-phosphate. D-Fructose 1,6-bisphosphate + H2O <=> D-Fructose 6-phosphate + Orthophosphate (R00762, EC 3.1.3.11). Catalysed by fructose-1,6-bisphosphatase II: glpX (DEJ70_03680).
Step 7: D-Fructose 6-phosphate + D-Glyceraldehyde 3-phosphate <=> D-Erythrose 4-phosphate + D-Xylulose 5-phosphate (R01067, EC 2.2.1.1). Catalysed by transketolase: tkt (DEJ70_04315).
Step 8: D-Erythrose 4-phosphate + Glycerone phosphate => Sedoheptulose 1,7-bisphosphate. Sedoheptulose 1,7-bisphosphate <=> Glycerone phosphate + D-Erythrose 4-phosphate (R01829, EC 4.1.2.13). Catalysed by fructose-bisphosphate aldolase, class I: DEJ70_05625.
Step 9: From the product of step 7: D-Erythrose 4-phosphate + D-Fructose 6-phosphate => Sedoheptulose 7-phosphate + D-Glyceraldehyde 3-phosphate. Sedoheptulose 7-phosphate + D-Glyceraldehyde 3-phosphate <=> D-Erythrose 4-phosphate + D-Fructose 6-phosphate (R08575, EC 2.2.1.2). Catalysed by transaldolase: fsa (DEJ70_05150).
Step 10: From the product of step 8: Sedoheptulose 1,7-bisphosphate => Sedoheptulose 7-phosphate. Reaction R01845. No gene is listed for this step.
Step 11: Sedoheptulose 7-phosphate + D-Glyceraldehyde 3-phosphate <=> D-Ribose 5-phosphate + D-Xylulose 5-phosphate (R01641, EC 2.2.1.1). Catalysed by transketolase: tkt.
Step 12: D-Ribose 5-phosphate => D-Ribulose 5-phosphate. Reaction R01056. No gene is listed for this step.
Step 13: From the product of step 11: D-Xylulose 5-phosphate => D-Ribulose 5-phosphate. D-Ribulose 5-phosphate <=> D-Xylulose 5-phosphate (R01529, EC 5.1.3.1). Catalysed by ribulose-phosphate 3-epimerase: DEJ70_00050.
Step 14: D-Ribulose 5-phosphate => D-Ribulose 1,5-bisphosphate. Reaction R01523. No gene is listed for this step.

[Further reactions]
- Oxaloacetate => (S)-Malate. (S)-Malate + NAD+ <=> Oxaloacetate + NADH + H+ (R00342, EC 1.1.1.37). Catalysed by malate dehydrogenase: mdh (DEJ70_00325).

Name of this pathway: Carbon fixation in photosynthetic organisms - Wolbachia pipientis
KEGG pathway wpp00710
Class: Metabolism > Energy metabolism

[Modules complete in this genome]
- CAM (Crassulacean acid metabolism), light (M00169)
